Thyroid hormone signaling pathway - Sorex araneus (European shrew)
KEGG pathway sara04919
Organism: Sorex araneus (European shrew) (Eukaryotes > Animals > Mammals > Eulipotyphla)
The steps and any description are KEGG's general ones. This genome's genes are matched to them by orthology.
Class: Organismal Systems > Endocrine system

The thyroid hormones (THs) are important regulators of growth, development and metabolism. The action of TH is mainly mediated by T3 (3,5,3'-triiodo-L-thyronine). Thyroid hormones, L-thyroxine (T4) and T3 enter the cell through transporter proteins. Although the major form of TH in the blood is T4, it is converted to the more active hormone T3 within cells. T3 binds to nuclear thyroid hormone receptors (TRs), which functions as a ligand-dependent transcription factor and controls the expression of target genes (genomic action). Nongenomic mechanisms of action is initiated at the integrin receptor. The plasma membrane alpha(v)beta(3)-integrin has distinct binding sites for T3 and T4. One binding site binds only T3 and activates the phosphatidylinositol 3-kinase (PI3K) pathway. The other binding site binds both T3 and T4 and activates the ERK1/2 MAP kinase pathway.

## Interactions and regulation (reference wiring, genes placed by orthology)
  Key: -> activation, -| inhibition, => induced expression, =| repressed expression, --- binding, -+- dissociation, ..> indirect effect, -/- lost interaction, ... state change.
  Triiodothyronine -> the complex of ITGB3 + ITGAV
  the complex of ITGB3 + ITGAV -> PLCB4 group (PLCB4, PLCB1, PLCB2, PLCB3, PLCD1, PLCD4, PLCD3, PLCE1, PLCG1, PLCG2, PLCZ1); HRAS/KRAS/NRAS (indirect effect)
  HRAS/KRAS/NRAS -> RAF1
  RAF1 -> MAP2K1/MAP2K2 (phosphorylation)
  MAP2K1/MAP2K2 -> MAPK1/MAPK3/101541587 [ERK] (phosphorylation)
  MAPK1/MAPK3/101541587 [ERK] -> STAT1; TP53; ESR1; THRB (phosphorylation)
  MAPK1/MAPK3/101541587 [ERK] -> ATP1A2 group (ATP1A2, ATP1A3, ATP1A1, ATP1B4, ATP1B3, ATP1B1, ATP1B2, FXYD2, 101539786 [ATP1A])
  PLCB4 group -> D-myo-Inositol 1,4,5-trisphosphate; Diacylglycerol
  Diacylglycerol -> PRKCA/PRKCB/PRKCG
  PRKCA/PRKCB/PRKCG -> MAPK1/MAPK3/101541587 [ERK] (indirect effect)
  PRKCA/PRKCB/PRKCG -> SLC9A1 (phosphorylation)
  3',5'-Cyclic AMP -> PRKACB group (PRKACB, PRKACA, 101546696 [PKA], 101554719 [PKA])
  PRKACB group -> MAP2K1/MAP2K2
  the complex of NCOR1 + SIN3A + HDAC2 group (HDAC2, HDAC1, HDAC3, 101538240 [HDAC1_2]) --- the complex of THRA/THRB + RXRA/RXRB/RXRG
  Triiodothyronine --- THRA/THRB
  Thyroxine -> the complex of ITGB3 + ITGAV
  Calcium cation -> PRKCA/PRKCB/PRKCG
  the complex of KAT2A/KAT2B + NCOA1/NCOA2/NCOA3 + EP300/CREBBP --- the complex of THRA/THRB + RXRA/RXRB/RXRG
  the complex of MED4 group (MED4, MED12, MED12L, MED13L, MED13, MED14, MED16, MED17, MED24, MED27, MED30, 101553983 [MED30]) + MED1 + MED4 group --- the complex of THRA/THRB + RXRA/RXRB/RXRG
  Triiodothyronine -> the complex of ITGB3 + ITGAV
  the complex of ITGB3 + ITGAV -> SRC
  SRC -> PIK3CB group (PIK3CB, PIK3CD, PIK3CA, PIK3R2, PIK3R1, PIK3R3) (phosphorylation)
  PIK3CB group -> ATP1A2 group (indirect effect)
  PIK3CB group -> Phosphatidylinositol-3,4,5-trisphosphate
  PIK3CB group -> THRA
  PIK3CB group => RCAN2; HIF1A (indirect effect)
  Phosphatidylinositol-3,4,5-trisphosphate -> AKT1/AKT3/AKT2
  AKT1/AKT3/AKT2 -> MDM2; TBC1D4; PFKFB2 (phosphorylation)
  AKT1/AKT3/AKT2 -| GSK3B; TSC2; BAD; FOXO1; CASP9 (phosphorylation)
  TSC2 -| RHEB
  RHEB -> MTOR
  GSK3B -| CTNNB1 (phosphorylation)
  MDM2 -| TP53
  HIF1A => SLC2A1; PFKM/PFKL/PFKP
  THRB => CCND1; GATA4; RCAN1; HIF1A; MYC; MYH6; ATP2A3/ATP2A1/ATP2A2; PLN; WNT4; CTNNB1
  Triiodothyronine --- THRB; THRA
  THRB -> PIK3CB group
  PDPK1/101538779 [PDPK1] -> AKT1/AKT3/AKT2
  THRA => MYH6; ATP2A3/ATP2A1/ATP2A2; PLN; WNT4; CTNNB1; NOTCH1 group (NOTCH1, NOTCH2, NOTCH3, NOTCH4); BMP4
  Thyroxine --- THRA
  THRA -> ACTB group (ACTB, ACTG1, 101545833 [ACTB_G1], 101548998 [ACTB_G1])

## Genes
  WNT4 (101541062): protein Wnt-4 [K00408]
  PFKM (101537732): ATP-dependent 6-phosphofructokinase, muscle type [K00850; EC 2.7.1.11]
  PFKL (101539745): ATP-dependent 6-phosphofructokinase, liver type [K00850; EC 2.7.1.11]
  PFKP (101544635): ATP-dependent 6-phosphofructokinase, platelet type [K00850; EC 2.7.1.11]
  PIK3CB (101542917): phosphatidylinositol 4,5-bisphosphate 3-kinase catalytic subunit beta isoform isoform X1 [K00922; EC 2.7.1.153]
  PIK3CD (101548304): phosphatidylinositol 4,5-bisphosphate 3-kinase catalytic subunit delta isoform [K00922; EC 2.7.1.153]
  PIK3CA (101556597): phosphatidylinositol 4,5-bisphosphate 3-kinase catalytic subunit alpha isoform [K00922; EC 2.7.1.153]
  PLCG1 (101545860): 1-phosphatidylinositol 4,5-bisphosphate phosphodiesterase gamma-1 isoform X2 [K01116; EC 3.1.4.11]
  FXYD2 (101545390): sodium/potassium-transporting ATPase subunit gamma [K01538]
  101539786: sodium/potassium-transporting ATPase subunit alpha-2-like isoform X1 [K01539; EC 7.2.2.13]
  ATP1A2 (101540228): sodium/potassium-transporting ATPase subunit alpha-2 isoform X1 [K01539; EC 7.2.2.13]
  ATP1A3 (101549509): sodium/potassium-transporting ATPase subunit alpha-3 isoform X1 [K01539; EC 7.2.2.13]
  ATP1A1 (101555668): sodium/potassium-transporting ATPase subunit alpha-1 isoform X2 [K01539; EC 7.2.2.13]
  ATP1B4 (101546537): protein ATP1B4 isoform X1 [K01540]
  ATP1B3 (101548900): sodium/potassium-transporting ATPase subunit beta-3 [K01540]
  ATP1B1 (101553621): sodium/potassium-transporting ATPase subunit beta-1 [K01540]
  ATP1B2 (101558491): sodium/potassium-transporting ATPase subunit beta-2 [K01540]
  CTNNB1 (101538379): catenin beta-1 [K02105]
  BAD (101549930): bcl2-associated agonist of cell death [K02158]
  NOTCH1 (101545240): neurogenic locus notch homolog protein 1 [K02599]
  PIK3R2 (101540938): phosphatidylinositol 3-kinase regulatory subunit beta [K02649]
  PIK3R1 (101541868): phosphatidylinositol 3-kinase regulatory subunit alpha isoform X1 [K02649]
  PIK3R3 (101547106): phosphatidylinositol 3-kinase regulatory subunit gamma isoform X1 [K02649]
  PRKCA (101551961): protein kinase C alpha type [K02677; EC 2.7.11.13]
  HRAS (101546777): GTPase HRas [K02833]
  GSK3B (101536841): glycogen synthase kinase-3 beta isoform X1 [K03083; EC 2.7.11.26]
  PRKACB (101539926): cAMP-dependent protein kinase catalytic subunit beta isoform X1 [K04345; EC 2.7.11.11]
  101546696: protein kinase A [K04345; EC 2.7.11.11]
  101554719: protein kinase A [K04345; EC 2.7.11.11]
  PRKACA (101555578): cAMP-dependent protein kinase catalytic subunit alpha isoform X1 [K04345; EC 2.7.11.11]
  RAF1 (101545329): RAF proto-oncogene serine/threonine-protein kinase isoform X1 [K04366; EC 2.7.11.1]
  MAP2K1 (101550720): dual specificity mitogen-activated protein kinase kinase 1 [K04368; EC 2.7.12.2]
  MAP2K2 (101555057): dual specificity mitogen-activated protein kinase kinase 2 [K04369; EC 2.7.12.2]
  101541587: mitogen-activated protein kinase 1-like [K04371; EC 2.7.11.24]
  MAPK1 (101545848): mitogen-activated protein kinase 1 isoform X1 [K04371; EC 2.7.11.24]
  MAPK3 (101559341): mitogen-activated protein kinase 3 isoform X1 [K04371; EC 2.7.11.24]
  MYC (101541387): myc proto-oncogene protein [K04377]
  CASP9 (101537803): caspase-9 [K04399; EC 3.4.22.62]
  TP53 (101558045): cellular tumor antigen p53 isoform X1 [K04451]
  AKT1 (101543096): RAC-alpha serine/threonine-protein kinase isoform X1 [K04456; EC 2.7.11.1]
  AKT3 (101543371): RAC-gamma serine/threonine-protein kinase isoform X1 [K04456; EC 2.7.11.1]
  AKT2 (101559009): RAC-beta serine/threonine-protein kinase isoform X2 [K04456; EC 2.7.11.1]
  EP300 (101542504): histone acetyltransferase p300 [K04498; EC 2.3.1.48]
  CREBBP (101558222): CREB-binding protein [K04498; EC 2.3.1.48]
  CCND1 (101555422): G1/S-specific cyclin-D1 [K04503]
  NCOR1 (101544545): nuclear receptor corepressor 1 isoform X1 [K04650]
  BMP4 (101540080): bone morphogenetic protein 4 [K04662]
  THRA (101549636): thyroid hormone receptor alpha [K05547]
  ACTB (101544993): actin, cytoplasmic 1 isoform X1 [K05692]
  101545833: actin, cytoplasmic 2-like [K05692]
  101548998: actin-5C-like [K05692]
  ACTG1 (101557116): actin, cytoplasmic 2 [K05692]
  SRC (101559065): proto-oncogene tyrosine-protein kinase Src isoform X2 [K05704; EC 2.7.10.2]
  SLC9A1 (101537005): sodium/hydrogen exchanger 1 [K05742]
  PLN (101546825): cardiac phospholamban [K05852]
  ATP2A3 (101554459): sarcoplasmic/endoplasmic reticulum calcium ATPase 3 [K05853; EC 7.2.2.10]
  ATP2A1 (101556286): sarcoplasmic/endoplasmic reticulum calcium ATPase 1 isoform X1 [K05853; EC 7.2.2.10]
  ATP2A2 (101557445): sarcoplasmic/endoplasmic reticulum calcium ATPase 2 isoform X2 [K05853; EC 7.2.2.10]
  PLCD1 (101536867): 1-phosphatidylinositol 4,5-bisphosphate phosphodiesterase delta-1 [K05857; EC 3.1.4.11]
  PLCD4 (101543062): 1-phosphatidylinositol 4,5-bisphosphate phosphodiesterase delta-4 [K05857; EC 3.1.4.11]
  PLCD3 (101548627): 1-phosphatidylinositol 4,5-bisphosphate phosphodiesterase delta-3 [K05857; EC 3.1.4.11]
  PLCB4 (101546811): 1-phosphatidylinositol 4,5-bisphosphate phosphodiesterase beta-4 isoform X1 [K05858; EC 3.1.4.11]
  PLCB1 (101547690): 1-phosphatidylinositol 4,5-bisphosphate phosphodiesterase beta-1 isoform X1 [K05858; EC 3.1.4.11]
  PLCB2 (101551223): 1-phosphatidylinositol 4,5-bisphosphate phosphodiesterase beta-2 [K05858; EC 3.1.4.11]
  PLCB3 (101559179): 1-phosphatidylinositol 4,5-bisphosphate phosphodiesterase beta-3 [K05858; EC 3.1.4.11]
  PLCG2 (101554088): LOW QUALITY PROTEIN: 1-phosphatidylinositol 4,5-bisphosphate phosphodiesterase gamma-2 [K05859; EC 3.1.4.11]
  PLCE1 (101542669): 1-phosphatidylinositol 4,5-bisphosphate phosphodiesterase epsilon-1 isoform X1 [K05860; EC 3.1.4.11]
  PLCZ1 (101539868): 1-phosphatidylinositol 4,5-bisphosphate phosphodiesterase zeta-1 [K05861; EC 3.1.4.11]
  KAT2A (101551119): histone acetyltransferase KAT2A [K06062; EC 2.3.1.48]
  KAT2B (101557948): histone acetyltransferase KAT2B [K06062; EC 2.3.1.48]
  101538240: histone deacetylase 1/2 [K06067; EC 3.5.1.98]
  HDAC2 (101538340): histone deacetylase 2 [K06067; EC 3.5.1.98]
  HDAC1 (101555781): histone deacetylase 1 [K06067; EC 3.5.1.98]
  101538779: 3-phosphoinositide-dependent protein kinase 1-like [K06276; EC 2.7.11.1]
  PDPK1 (101540891): 3-phosphoinositide-dependent protein kinase 1 [K06276; EC 2.7.11.1]
  ITGAV (101553309): LOW QUALITY PROTEIN: integrin alpha-V [K06487]
  ITGB3 (101558008): integrin beta-3 [K06493]
  MDM2 (101546351): E3 ubiquitin-protein ligase Mdm2 isoform X1 [K06643; EC 2.3.2.27]
  FOXO1 (101557018): forkhead box protein O1 [K07201]
  MTOR (101554656): LOW QUALITY PROTEIN: serine/threonine-protein kinase mTOR [K07203; EC 2.7.11.1]
  TSC2 (101543551): tuberin isoform X1 [K07207]
  RHEB (101549145): GTP-binding protein Rheb [K07208]
  SLC2A1 (101542959): solute carrier family 2, facilitated glucose transporter member 1 [K07299]
  DIO3 (101549876): thyroxine 5-deiodinase [K07754; EC 1.21.99.3]
  KRAS (101557531): GTPase KRas isoform X1 [K07827]
  NRAS (101559343): GTPase NRas [K07828]
  SLC16A10 (101537712): MFS transporter, MCT family, solute carrier family 16 (monocarboxylic acid transporters), member 10 [K08187]
  SLC16A2 (101539477): MFS transporter, MCT family, solute carrier family 16 (monocarboxylic acid transporters), member 2 [K08231]
  HIF1A (101538909): hypoxia-inducible factor 1-alpha isoform X1 [K08268]
  THRB (101549168): thyroid hormone receptor beta isoform X1 [K08362]
  RXRA (101553357): retinoic acid receptor RXR-alpha [K08524]
  RXRB (101542702): retinoic acid receptor RXR-beta isoform X1 [K08525]
  RXRG (101549211): retinoic acid receptor RXR-gamma [K08526]
  ESR1 (101543178): estrogen receptor [K08550]
  SLCO1C1 (101538812): solute carrier organic anion transporter family, member 1C [K08747]
  NCOA1 (101552369): nuclear receptor coactivator 1 isoform X1 [K09101; EC 2.3.1.48]
  GATA4 (101558712): transcription factor GATA-4 [K09183]
  STAT1 (101554357): signal transducer and activator of transcription 1-alpha/beta [K11220]
  NCOA2 (101545721): nuclear receptor coactivator 2 [K11255]
  NCOA3 (101550023): nuclear receptor coactivator 3 [K11256; EC 2.3.1.48]
  HDAC3 (101550243): histone deacetylase 3 [K11404; EC 3.5.1.98]
  SIN3A (101545683): paired amphipathic helix protein Sin3a [K11644]
  MED17 (101558046): mediator of RNA polymerase II transcription subunit 17 [K15133]
  MED30 (101538891): mediator of RNA polymerase II transcription subunit 30 isoform X1 [K15143]
  101553983: mediator of RNA polymerase II transcription subunit 30-like [K15143]
  MED1 (101539334): mediator of RNA polymerase II transcription subunit 1 [K15144]
  MED4 (101542210): mediator of RNA polymerase II transcription subunit 4 [K15146]
  MED14 (101551315): mediator of RNA polymerase II transcription subunit 14 [K15156]
  MED16 (101553973): mediator of RNA polymerase II transcription subunit 16 [K15159]
  MED12 (101548012): mediator of RNA polymerase II transcription subunit 12 [K15162]
  MED12L (101548103): mediator of RNA polymerase II transcription subunit 12-like protein [K15162]
  MED13L (101539432): mediator of RNA polymerase II transcription subunit 13-like [K15164]
  MED13 (101553422): mediator of RNA polymerase II transcription subunit 13 [K15164]
  MED24 (101542496): mediator of RNA polymerase II transcription subunit 24 isoform X1 [K15167]
  MED27 (101554857): mediator of RNA polymerase II transcription subunit 27 isoform X1 [K15170]
  MYH6 (101546803): myosin-6 [K17751]
  RCAN1 (101556217): calcipressin-1 [K17901]
  TBC1D4 (101545203): TBC1 domain family member 4 [K17902]
  RCAN2 (101551739): calcipressin-2 [K17903]
  DIO2 (101549554): type II thyroxine 5'-deiodinase [K17904; EC 1.21.99.4]
  PFKFB2 (101543596): 6-phosphofructo-2-kinase / fructose-2,6-biphosphatase 2 [K19029; EC 2.7.1.105, 3.1.3.46]
  PRKCB (101547658): protein kinase C beta type isoform X2 [K19662; EC 2.7.11.13]
  PRKCG (101539279): protein kinase C gamma type isoform X1 [K19663; EC 2.7.11.13]
  NOTCH2 (101554690): neurogenic locus notch homolog protein 2 [K20994]
  NOTCH3 (101544106): neurogenic locus notch homolog protein 3 [K20995]
  NOTCH4 (101551978): neurogenic locus notch homolog protein 4 [K20996]
